Pyruvate oxidation in [Leptolyngbya] sp. PCC 7376

Genome GCF_000316605.1 (Cyanobacteriota); 4 of 10 orthologous groups present.

- AcoB, Pyruvate/2-oxoglutarate/acetoin dehydrogenase complex, dehydrogenase (E1) component, beta subunit (COG0022; EC 1.2.4.1): LEPTO7376_RS07600 (WP_015133623.1, 327 aa)
  N(6)-[(R)-lipoyl]-L-lysyl-[protein] + pyruvate + H(+) = N(6)-[(R)-S(8)-acetyldihydrolipoyl]-L-lysyl-[protein] + CO2
- AceF, Pyruvate/2-oxoglutarate dehydrogenase complex, dihydrolipoamide acyltransferase (E2) component (COG0508; EC 2.3.1.12): LEPTO7376_RS10975 (WP_015134244.1, 440 aa)
  N(6)-[(R)-dihydrolipoyl]-L-lysyl-[protein] + acetyl-CoA = N(6)-[(R)-S(8)-acetyldihydrolipoyl]-L-lysyl-[protein] + CoA
- AcoA, TPP-dependent pyruvate or acetoin dehydrogenase subunit alpha (COG1071; EC 1.2.4.1): LEPTO7376_RS16525 (WP_015135286.1, 342 aa)
  N(6)-[(R)-lipoyl]-L-lysyl-[protein] + pyruvate + H(+) = N(6)-[(R)-S(8)-acetyldihydrolipoyl]-L-lysyl-[protein] + CO2
- PflD, Pyruvate-formate lyase (COG1882; EC 2.3.1.54): LEPTO7376_RS01815 (WP_015132588.1, 759 aa)
  formate + acetyl-CoA = pyruvate + CoA
Not found in this genome: PorA (COG0674), PorB (COG1013), PorG (COG1014), PorD (COG1144), AceE (COG2609), PDC1 (COG3961)
